Pathway: Two-component system - Pseudomonas bambusae
KEGG pathway pbab02020
Organism: Pseudomonas bambusae (Prokaryotes > Bacteria > other Gammaproteobacteria > Pseudomonas)
Projected from a reference pathway through KEGG orthologs, so not all of it need apply to this organism.
Only part of this genome's gene assignments is listed here.
Class: Environmental Information Processing > Signal transduction

## Interactions and regulation (reference wiring, genes placed by orthology)
  Key: -> activation, -| inhibition, => induced expression, =| repressed expression, --- binding, -+- dissociation, ..> indirect effect, -/- lost interaction, ... state change.
  Orthophosphate is linked to phoR (relation type not given)
  phoR -> phoB (phosphorylation)
  narL => narH; narI
  creC -> creB (phosphorylation)
  Nitrogen is linked to glnL (relation type not given)
  glnL -> ntrC (phosphorylation)
  ntrC => AAEO81_29100 [glnA]
  AAEO81_19490 [mcp] -> AAEO81_14625 [cheB] (phosphorylation)
  AAEO81_14625 [cheB] -| AAEO81_19490 [mcp] (demethylation)

## Genes
  narH (AAEO81_16845): nitrate reductase / nitrite oxidoreductase, beta subunit [K00371; EC 1.7.5.1, 1.7.99.-]
  narI (AAEO81_16835): nitrate reductase gamma subunit [K00374; EC 1.7.5.1, 1.7.99.-]
  ccoN (AAEO81_21115): cytochrome c oxidase cbb3-type subunit I [K00404; EC 7.1.1.9]
  ccoO (AAEO81_21120): cytochrome c oxidase cbb3-type subunit II [K00405]
  ccoP (AAEO81_21130): cytochrome c oxidase cbb3-type subunit III [K00406]
  petA (AAEO81_06145): ubiquinol-cytochrome c reductase iron-sulfur subunit [K00411; EC 7.1.1.8]
  cydX (AAEO81_19775): cytochrome bd-I ubiquinol oxidase subunit X [K00424; EC 7.1.1.7]
  cydB (AAEO81_19780): cytochrome bd ubiquinol oxidase subunit II [K00426; EC 7.1.1.7]
  cydB (AAEO81_26230): cytochrome bd ubiquinol oxidase subunit II [K00426; EC 7.1.1.7]
  AAEO81_24735: [protein-PII] uridylyltransferase [K00990; EC 2.7.7.59]
  glsB (AAEO81_08150): glutaminase [K01425; EC 3.5.1.2]
  kdpF (AAEO81_12885): potassium-transporting ATPase KdpF subunit [K01545]
  wecB (AAEO81_20770): UDP-N-acetylglucosamine 2-epimerase (non-hydrolysing) [K01791; EC 5.1.3.14]
  AAEO81_29100: glutamine synthetase family protein [K01915; EC 6.3.1.2]
  AAEO81_00315: phosphate ABC transporter substrate-binding protein PstS family protein [K02040]
  AAEO81_17180: phosphate ABC transporter substrate-binding/OmpA family protein [K02040]
  pstS (AAEO81_26905): phosphate ABC transporter substrate-binding protein PstS [K02040]
  AAEO81_22090: TIGR00366 family protein [K02106]
  dnaA (AAEO81_00840): chromosomal replication initiator protein [K02313]
  flgM (AAEO81_21860): negative regulator of flagellin synthesis FlgM [K02398]
  pilG (AAEO81_02265): twitching motility two-component system response regulator PilG [K02657]
  AAEO81_19490: methyl-accepting chemotaxis protein [K03406]
  AAEO81_14625: chemotaxis protein CheB [K03412; EC 3.1.1.61, 3.5.1.44]
  csrA (AAEO81_12180): carbon storage regulator [K03563]
  csrA (AAEO81_23280): carbon storage regulator [K03563]
  csrA (AAEO81_23675): carbon storage regulator [K03563]
  uraH (AAEO81_21345): 5-hydroxyisourate hydrolase [K07127; EC 3.5.2.17]
  msrP (AAEO81_04740): methionine sulfoxide reductase catalytic subunit [K07147; EC 1.8.-.-]
  AAEO81_05480: FecR family protein [K07165]
  phoR (AAEO81_00275): two-component system, OmpR family, phosphate regulon sensor histidine kinase PhoR [K07636; EC 2.7.13.3]
  creC (AAEO81_02760): two-component system, OmpR family, sensor histidine kinase CreC [K07641; EC 2.7.13.3]
  phoB (AAEO81_00270): two-component system, OmpR family, phosphate regulon response regulator PhoB [K07657]
  ompR (AAEO81_29570): two-component system, OmpR family, phosphate regulon response regulator OmpR [K07659]
  creB (AAEO81_02755): two-component system, OmpR family, catabolic regulation response regulator CreB [K07663]
  narL (AAEO81_16870): two-component system, NarL family, nitrate/nitrite response regulator NarL [K07684]
  glnL (AAEO81_01940): two-component system, NtrC family, nitrogen regulation sensor histidine kinase GlnL [K07708; EC 2.7.13.3]
  ntrC (AAEO81_01935): two-component system, NtrC family, nitrogen regulation response regulator GlnG [K07712]
  AAEO81_06920: tripartite tricarboxylate transporter TctB family protein [K07794]
  AAEO81_29945: sensor histidine kinase [K08082; EC 2.7.13.3]
  AAEO81_24355: amino acid ABC transporter permease [K10003]
  fleQ (AAEO81_21660): sigma-54 dependent transcriptional regulator, flagellar regulatory protein [K10941]
  dctM (AAEO81_12110): TRAP-type transport system large permease protein [K11690]
  msrQ (AAEO81_04745): methionine sulfoxide reductase heme-binding subunit [K17247]
  AAEO81_09705: ATP-binding protein [K20973; EC 2.7.13.3]
